A KEGG organism pathway
Organism: Oceanobacillus zhaokaii (Prokaryotes > Bacteria > Bacilli > Oceanobacillus)
Genes are placed on KEGG's reference pathway by orthology. The organism may not use every step.

## Reaction sequence 1
(1) L-Ornithine <=> L-Glutamate 5-semialdehyde. L-Ornithine + 2-Oxoglutarate <=> L-Glutamate 5-semialdehyde + L-Glutamate (R00667, EC 2.6.1.13). Catalysed by ornithine--oxo-acid transaminase: CUC15_07420.
(2) L-Glutamate 5-semialdehyde <=> (S)-1-Pyrroline-5-carboxylate. L-Glutamate 5-semialdehyde <=> (S)-1-Pyrroline-5-carboxylate + H2O (R03314). Non-enzymatic.
(3) (S)-1-Pyrroline-5-carboxylate <=> L-Proline. L-Proline + NAD+ <=> (S)-1-Pyrroline-5-carboxylate + NADH + H+ (R01248, EC 1.5.1.2). Catalysed by pyrroline-5-carboxylate reductase: proC (CUC15_00075), CUC15_08165. Alternatively: L-Proline + NADP+ <=> (S)-1-Pyrroline-5-carboxylate + NADPH + H+ (R01251, EC 1.5.1.2). Catalysed by pyrroline-5-carboxylate reductase: proC, CUC15_08165.
(4) L-Proline => (S)-1-Pyrroline-5-carboxylate. L-Proline + Quinone <=> (S)-1-Pyrroline-5-carboxylate + Hydroquinone (R01253, EC 1.5.5.2). Catalysed by proline dehydrogenase: CUC15_12935.

## Reaction sequence 2
(1) L-Glutamate => L-Glutamyl 5-phosphate. ATP + L-Glutamate <=> ADP + L-Glutamyl 5-phosphate (R00239, EC 2.7.2.11). Catalysed by glutamate 5-kinase: CUC15_06625.
(2) L-Glutamyl 5-phosphate => L-Glutamate 5-semialdehyde. L-Glutamate 5-semialdehyde + Orthophosphate + NADP+ <=> L-Glutamyl 5-phosphate + NADPH + H+ (R03313, EC 1.2.1.41). Catalysed by glutamate-5-semialdehyde dehydrogenase: CUC15_06630.
(3) L-Glutamate 5-semialdehyde <=> (S)-1-Pyrroline-5-carboxylate. L-Glutamate 5-semialdehyde <=> (S)-1-Pyrroline-5-carboxylate + H2O (R03314). Non-enzymatic.
(4) (S)-1-Pyrroline-5-carboxylate <=> L-Proline. Reaction R01251 (proC, CUC15_08165), as in step 3 of reaction sequence 1.

## Reaction sequence 3 (genes listed for only part of it)
(1) L-Arginine => Agmatine. L-Arginine <=> Agmatine + CO2 (R00566, EC 4.1.1.19). Catalysed by arginine decarboxylase: CUC15_00180.
(2) Agmatine => Putrescine. Reaction R01157. No gene is listed for this step.
(3) New starting compound: S-Adenosyl-L-methionine => S-Adenosylmethioninamine. S-Adenosyl-L-methionine + H+ <=> S-Adenosylmethioninamine + CO2 (R00178, EC 4.1.1.50). Catalysed by S-adenosylmethionine decarboxylase: CUC15_05135.
(4) S-Adenosylmethioninamine + Putrescine => Spermidine. S-Adenosylmethioninamine + Putrescine <=> 5'-Methylthioadenosine + Spermidine (R01920, EC 2.5.1.16). Catalysed by spermidine synthase: CUC15_12530.

## Further reactions
- N4-Acetylaminobutanal => 4-Acetamidobutanoate. N4-Acetylaminobutanal + NAD+ + H2O <=> 4-Acetamidobutanoate + NADH + H+ (R05050, EC 1.2.1.3). Catalysed by aldehyde dehydrogenase (NAD+): CUC15_06180, CUC15_10950.
- L-Glutamate 5-semialdehyde => L-Glutamate. L-Glutamate 5-semialdehyde + NADP+ + H2O <=> L-Glutamate + NADPH + H+ (R13148, EC 1.2.1.88). Catalysed by 1-pyrroline-5-carboxylate dehydrogenase: pruA (CUC15_12940).
- 4-Guanidinobutanamide => 4-Guanidinobutanoate. 4-Guanidinobutanamide + H2O <=> 4-Guanidinobutanoate + Ammonia (R03180, EC 3.5.1.4). Catalysed by amidase: CUC15_03800, CUC15_06520.
- 4-Aminobutyraldehyde => 4-Aminobutanoate. 4-Aminobutyraldehyde + NADP+ + H2O <=> 4-Aminobutanoate + NADPH + H+ (R01986, EC 1.2.1.3). Catalysed by aldehyde dehydrogenase (NAD+): CUC15_06180, CUC15_10950.
- 4-Aminobutyraldehyde => 4-Aminobutanoate. 4-Aminobutyraldehyde + NAD+ + H2O <=> 4-Aminobutanoate + NADH + H+ (R02549, EC 1.2.1.3). Catalysed by aldehyde dehydrogenase (NAD+): CUC15_06180, CUC15_10950.
- Putrescine => N-Acetylputrescine. Acetyl-CoA + Putrescine <=> CoA + N-Acetylputrescine (R01154, EC 2.3.1.57). Catalysed by diamine N-acetyltransferase: CUC15_06780.
- Putrescine => 4-Aminobutyraldehyde. Putrescine + Pyruvate <=> 4-Aminobutyraldehyde + L-Alanine (R08714, EC 2.6.1.113). Catalysed by putrescine---pyruvate transaminase: CUC15_04460.
- Creatinine => N-Methylhydantoin. Creatinine + H2O <=> N-Methylhydantoin + Ammonia (R02922, EC 3.5.4.21). Catalysed by cytosine/creatinine deaminase: CUC15_19375.
- N-Carbamoylsarcosine => Sarcosine. N-Carbamoylsarcosine + H2O <=> Sarcosine + CO2 + Ammonia (R01563, EC 3.5.1.59). Catalysed by N-carbamoylsarcosine amidase: CUC15_19425.
- L-Glutamate 5-semialdehyde => L-Glutamate. L-Glutamate 5-semialdehyde + NAD+ + H2O <=> L-Glutamate + NADH + H+ (R00245, EC 1.2.1.88). Catalysed by 1-pyrroline-5-carboxylate dehydrogenase: pruA.
- (S)-1-Pyrroline-5-carboxylate => L-Glutamate. (S)-1-Pyrroline-5-carboxylate + NAD+ + 2 H2O <=> L-Glutamate + NADH + H+ (R00707, EC 1.2.1.88). Catalysed by 1-pyrroline-5-carboxylate dehydrogenase: pruA.
- L-Proline => Hydroxyproline. L-Proline + 2-Oxoglutarate + Oxygen <=> Hydroxyproline + Succinate + CO2 (R01252, EC 1.14.11.2). Catalysed by prolyl 4-hydroxylase: CUC15_15680.
- L-1-Pyrroline-3-hydroxy-5-carboxylate => Hydroxyproline. Hydroxyproline + NAD+ <=> L-1-Pyrroline-3-hydroxy-5-carboxylate + NADH + H+ (R03291, EC 1.5.1.2). Catalysed by pyrroline-5-carboxylate reductase: proC, CUC15_08165.
- L-1-Pyrroline-3-hydroxy-5-carboxylate => Hydroxyproline. Hydroxyproline + NADP+ <=> L-1-Pyrroline-3-hydroxy-5-carboxylate + NADPH + H+ (R03293, EC 1.5.1.2). Catalysed by pyrroline-5-carboxylate reductase: proC, CUC15_08165.
- L-4-Hydroxyglutamate semialdehyde => L-erythro-4-Hydroxyglutamate. L-erythro-4-Hydroxyglutamate + NADH + H+ <=> L-4-Hydroxyglutamate semialdehyde + NAD+ + H2O (R05051, EC 1.2.1.88). Catalysed by 1-pyrroline-5-carboxylate dehydrogenase: pruA.
- L-erythro-4-Hydroxyglutamate => (4R)-4-Hydroxy-2-oxoglutarate. D-Aspartate + (4R)-4-Hydroxy-2-oxoglutarate <=> Oxaloacetate + L-erythro-4-Hydroxyglutamate (R05053, EC 2.6.1.21). Catalysed by D-alanine transaminase: dat (CUC15_06885).
- L-1-Pyrroline-3-hydroxy-5-carboxylate => L-erythro-4-Hydroxyglutamate. L-1-Pyrroline-3-hydroxy-5-carboxylate + NAD+ + 2 H2O <=> L-erythro-4-Hydroxyglutamate + NADH + H+ (R04444, EC 1.2.1.88). Catalysed by 1-pyrroline-5-carboxylate dehydrogenase: pruA.
- L-1-Pyrroline-3-hydroxy-5-carboxylate => L-erythro-4-Hydroxyglutamate. L-1-Pyrroline-3-hydroxy-5-carboxylate + NADP+ + 2 H2O <=> L-erythro-4-Hydroxyglutamate + NADPH + H+ (R04445, EC 1.2.1.88). Catalysed by 1-pyrroline-5-carboxylate dehydrogenase: pruA.

The pathway described above: Arginine and proline metabolism - Oceanobacillus zhaokaii
KEGG pathway ocn00330
Class: Metabolism > Amino acid metabolism

## Modules complete in this genome
- Proline biosynthesis, glutamate => proline (M00015)
- Proline degradation, proline => glutamate (M00970)
- Proline metabolism (M00972)
